# Protein biosynthesis > organelle machinery > plastidial ribosome > small ribosomal subunit proteome > component psRPS4

Organism: Tripterygium wilfordii
Source: MapMan bin assignment (PLAZA 5.0)

Genes assigned to this bin (1):
- TWI60G0396

Identifier: 17.7.2.2.4
Parent bin: Protein biosynthesis > organelle machinery > plastidial ribosome > small ribosomal subunit proteome
